Pathway: Phenylalanine, tyrosine and tryptophan biosynthesis - Pseudomonas trivialis
KEGG pathway ptv00400
Organism: Pseudomonas trivialis (Prokaryotes > Bacteria > other Gammaproteobacteria > Pseudomonas)
Derived from the reference map by orthology, which does not show that the pathway is active here.
Class: Metabolism > Amino acid metabolism

Shikimate pathway, phosphoenolpyruvate + erythrose-4P => chorismate (module M00022, complete in this genome)
Step 1: Phosphoenolpyruvate + D-Erythrose 4-phosphate => 2-Dehydro-3-deoxy-D-arabino-heptonate 7-phosphate. Phosphoenolpyruvate + D-Erythrose 4-phosphate + H2O <=> 2-Dehydro-3-deoxy-D-arabino-heptonate 7-phosphate + Orthophosphate (R01826, EC 2.5.1.54). Catalysed by 3-deoxy-7-phosphoheptulonate synthase: AA957_03665, AA957_05505, AA957_05600.
Step 2: 2-Dehydro-3-deoxy-D-arabino-heptonate 7-phosphate => 3-Dehydroquinate. 2-Dehydro-3-deoxy-D-arabino-heptonate 7-phosphate <=> 3-Dehydroquinate + Orthophosphate (R03083, EC 4.2.3.4). Catalysed by 3-dehydroquinate synthase: AA957_12020.
Step 3: 3-Dehydroquinate <=> 3-Dehydroshikimate. 3-Dehydroquinate <=> 3-Dehydroshikimate + H2O (R03084, EC 4.2.1.10). Catalysed by 3-dehydroquinate dehydratase II: AA957_10975, AA957_18300.
Step 4: 3-Dehydroshikimate <=> Shikimate. Shikimate + NADP+ <=> 3-Dehydroshikimate + NADPH + H+ (R02413, EC 1.1.1.25). Catalysed by shikimate dehydrogenase: AA957_04200, aroE (AA957_14315).
Step 5: Shikimate => Shikimate 3-phosphate. ATP + Shikimate <=> ADP + Shikimate 3-phosphate (R02412, EC 2.7.1.71). Catalysed by shikimate kinase: AA957_12025.
Step 6: Shikimate 3-phosphate <=> 5-O-(1-Carboxyvinyl)-3-phosphoshikimate. Phosphoenolpyruvate + Shikimate 3-phosphate <=> Orthophosphate + 5-O-(1-Carboxyvinyl)-3-phosphoshikimate (R03460, EC 2.5.1.19). Catalysed by 3-phosphoshikimate 1-carboxyvinyltransferase: AA957_01380; cyclohexadieny/prephenate dehydrogenase / 3-phosphoshikimate 1-carboxyvinyltransferase: AA957_05940.
Step 7: 5-O-(1-Carboxyvinyl)-3-phosphoshikimate => Chorismate. 5-O-(1-Carboxyvinyl)-3-phosphoshikimate <=> Chorismate + Orthophosphate (R01714, EC 4.2.3.5). Catalysed by chorismate synthase: AA957_23120.

Tryptophan biosynthesis, chorismate => tryptophan (module M00023, complete in this genome)
Step 1: Chorismate => Anthranilate. Chorismate + Ammonia <=> Anthranilate + Pyruvate + H2O (R00985, EC 4.1.3.27). Catalysed by anthranilate synthase component I: AA957_17215; anthranilate synthase component II: AA957_17220. Alternatively: Chorismate + L-Glutamine <=> Anthranilate + Pyruvate + L-Glutamate (R00986, EC 4.1.3.27). Catalysed by anthranilate synthase component I: AA957_17215; anthranilate synthase component II: AA957_17220.
Step 2: Anthranilate <=> N-(5-Phospho-D-ribosyl)anthranilate. N-(5-Phospho-D-ribosyl)anthranilate + Diphosphate <=> Anthranilate + 5-Phospho-alpha-D-ribose 1-diphosphate (R01073, EC 2.4.2.18). Catalysed by anthranilate phosphoribosyltransferase: trpD (AA957_17225).
Step 3: N-(5-Phospho-D-ribosyl)anthranilate <=> 1-(2-Carboxyphenylamino)-1-deoxy-D-ribulose 5-phosphate (R03509, EC 5.3.1.24). Catalysed by phosphoribosylanthranilate isomerase: AA957_23710.
Step 4: 1-(2-Carboxyphenylamino)-1-deoxy-D-ribulose 5-phosphate <=> Indoleglycerol phosphate. 1-(2-Carboxyphenylamino)-1-deoxy-D-ribulose 5-phosphate <=> Indoleglycerol phosphate + CO2 + H2O (R03508, EC 4.1.1.48). Catalysed by indole-3-glycerol phosphate synthase: trpC (AA957_17230).
Step 5: Indoleglycerol phosphate <=> L-Tryptophan. L-Serine + Indoleglycerol phosphate <=> L-Tryptophan + D-Glyceraldehyde 3-phosphate + H2O (R02722, EC 4.2.1.20). Catalysed by tryptophan synthase alpha chain: trpA (AA957_14255); tryptophan synthase beta chain: AA957_14250.

Phenylalanine biosynthesis, chorismate => phenylpyruvate => phenylalanine (module M00024, complete in this genome)
Step 1: Chorismate <=> Prephenate (R01715, EC 5.4.99.5). Catalysed by chorismate mutase: AA957_12365; chorismate mutase / prephenate dehydratase: AA957_05950.
Step 2: Prephenate => Phenylpyruvate. Prephenate <=> Phenylpyruvate + H2O + CO2 (R01373, EC 4.2.1.51, 4.2.1.91). Catalysed by cyclohexadienyl dehydratase: AA957_06555; chorismate mutase / prephenate dehydratase: AA957_05950.
Step 3: Phenylpyruvate <=> L-Phenylalanine. L-Phenylalanine + 2-Oxoglutarate <=> Phenylpyruvate + L-Glutamate (R00694, EC 2.6.1.1, 2.6.1.57, 2.6.1.9). Catalysed by aspartate aminotransferase: AA957_22515; histidinol-phosphate aminotransferase: AA957_05945, AA957_09495, AA957_19325; aromatic-amino-acid transaminase: AA957_23590.

Tyrosine biosynthesis, chorismate => arogenate => tyrosine (module M00040, complete in this genome)
Step 1: Chorismate <=> Prephenate. Reaction R01715 (AA957_12365, AA957_05950), as in step 1 of module M00024.
Step 2: Prephenate => L-Arogenate. Oxaloacetate + L-Arogenate <=> L-Aspartate + Prephenate (R01731, EC 2.6.1.57). Catalysed by aromatic-amino-acid transaminase: AA957_23590.
Step 3: L-Arogenate => L-Tyrosine. L-Arogenate + NAD+ <=> L-Tyrosine + CO2 + NADH + H+ (R00732, EC 1.3.1.43). Catalysed by cyclohexadieny/prephenate dehydrogenase / 3-phosphoshikimate 1-carboxyvinyltransferase: AA957_05940.

Tyrosine biosynthesis, chorismate => HPP => tyrosine (module M00025, partly present)
Step 1: Chorismate <=> Prephenate. Reaction R01715 (AA957_12365, AA957_05950), as in step 1 of module M00024.
Step 2: Prephenate <=> 3-(4-Hydroxyphenyl)pyruvate. Prephenate + NAD+ <=> 3-(4-Hydroxyphenyl)pyruvate + CO2 + NADH + H+ (R01728, EC 1.3.1.12). Catalysed by cyclohexadieny/prephenate dehydrogenase / 3-phosphoshikimate 1-carboxyvinyltransferase: AA957_05940.
Step 3: 3-(4-Hydroxyphenyl)pyruvate <=> L-Tyrosine. L-Tyrosine + 2-Oxoglutarate <=> 3-(4-Hydroxyphenyl)pyruvate + L-Glutamate (R00734, EC 2.6.1.1, 2.6.1.57, 2.6.1.9). Catalysed by aspartate aminotransferase: AA957_22515; histidinol-phosphate aminotransferase: AA957_05945, AA957_09495, AA957_19325; aromatic-amino-acid transaminase: AA957_23590.

Further reactions
  L-Arogenate => L-Phenylalanine. L-Arogenate <=> L-Phenylalanine + H2O + CO2 (R00691, EC 4.2.1.51, 4.2.1.91). Catalysed by cyclohexadienyl dehydratase: AA957_06555; chorismate mutase / prephenate dehydratase: AA957_05950.
  3-Dehydroshikimate => 3,4-Dihydroxybenzoate. 3-Dehydroshikimate <=> 3,4-Dihydroxybenzoate + H2O (R01627, EC 4.2.1.118). Catalysed by 3-dehydroshikimate dehydratase: AA957_18285.
  Shikimate <=> 3-Dehydroshikimate. Shikimate + PQQ <=> 3-Dehydroshikimate + PQQH2 (R02415, EC 1.1.5.8). Catalysed by quinate dehydrogenase (quinone): AA957_03040.
  Shikimate <=> 3-Dehydroshikimate. Shikimate + NAD+ <=> 3-Dehydroshikimate + NADH + H+ (R06847, EC 1.1.1.24). Catalysed by quinate/shikimate dehydrogenase (NAD+): AA957_18295.
  Indoleglycerol phosphate <=> Indole. Indoleglycerol phosphate <=> Indole + D-Glyceraldehyde 3-phosphate (R02340, EC 4.2.1.20). Catalysed by tryptophan synthase alpha chain: trpA; tryptophan synthase beta chain: AA957_14250.
  Indole => L-Tryptophan. L-Serine + Indole <=> L-Tryptophan + H2O (R00674, EC 4.2.1.20). Catalysed by tryptophan synthase alpha chain: trpA; tryptophan synthase beta chain: AA957_14250.
  L-Phenylalanine => L-Tyrosine. Tetrahydrobiopterin + L-Phenylalanine + Oxygen <=> Dihydrobiopterin + L-Tyrosine + H2O (R01795, EC 1.14.16.1). Catalysed by phenylalanine-4-hydroxylase: phhA (AA957_22525).
  Quinate <=> 3-Dehydroquinate. Quinate + NAD+ <=> 3-Dehydroquinate + NADH + H+ (R01872, EC 1.1.1.24). Catalysed by quinate/shikimate dehydrogenase (NAD+): AA957_18295.
  Quinate <=> 3-Dehydroquinate. Quinate + PQQ <=> PQQH2 + 3-Dehydroquinate (R01873, EC 1.1.5.8). Catalysed by quinate dehydrogenase (quinone): AA957_03040.

Compounds on the reference map, across all species
Phosphoenolpyruvate; L-Tryptophan; L-Phenylalanine; L-Tyrosine; Anthranilate; 5-Phospho-alpha-D-ribose 1-diphosphate; Phenylpyruvate; 3,4-Dihydroxybenzoate; Chorismate; Prephenate; D-Erythrose 4-phosphate; Quinate; D-Fructose 1,6-bisphosphate; L-Aspartate 4-semialdehyde; Indole; Shikimate; 3-Hydroxybenzoate; L-Arogenate; 3-Dehydroquinate; D-Fructose 1-phosphate; 3-(4-Hydroxyphenyl)pyruvate; 5-O-(1-Carboxyvinyl)-3-phosphoshikimate; 1-(2-Carboxyphenylamino)-1-deoxy-D-ribulose 5-phosphate; 3-Dehydroshikimate; Shikimate 3-phosphate; Indoleglycerol phosphate; N-(5-Phospho-D-ribosyl)anthranilate; 2-Dehydro-3-deoxy-D-arabino-heptonate 7-phosphate; 6-Deoxy-5-ketofructose 1-phosphate; 2-Amino-3,7-dideoxy-D-threo-hept-6-ulosonic acid; L-Homophenylalanine; 2-Oxo-4-phenylbutyric acid; 2-Benzylmalic acid; 3-Benzylmalic acid; (4R,5R)-4,5-Dihydroxycyclohexa-1(6),2-diene-1-carboxylate

Modules complete in this genome
  Shikimate pathway, phosphoenolpyruvate + erythrose-4P => chorismate (M00022)
  Tryptophan biosynthesis, chorismate => tryptophan (M00023)
  Phenylalanine biosynthesis, chorismate => phenylpyruvate => phenylalanine (M00024)
  Tyrosine biosynthesis, chorismate => arogenate => tyrosine (M00040)

Related pathways
  Glycolysis / Gluconeogenesis; Pentose phosphate pathway; Ubiquinone and other terpenoid-quinone biosynthesis; Tyrosine metabolism; Phenylalanine metabolism; Benzoate degradation; Tryptophan metabolism; Carbon fixation by Calvin cycle; Folate biosynthesis
